Pathway: Aminoacyl-tRNA biosynthesis - Vidua chalybeata (village indigobird)
KEGG pathway vcha00970
Organism: Vidua chalybeata (village indigobird) (Eukaryotes > Animals > Birds > Passeriformes)
Projected from a reference pathway through KEGG orthologs, so not all of it need apply to this organism.
Only part of this genome's gene assignments is listed here.
Class: Genetic Information Processing > Translation

Reactions:
  L-Tyrosine => L-Tyrosyl-tRNA(Tyr). ATP + L-Tyrosine + tRNA(Tyr) <=> AMP + Diphosphate + L-Tyrosyl-tRNA(Tyr) (R02918, EC 6.1.1.1). Catalysed by tyrosyl-tRNA synthetase: YARS2 (128787959), YARS1 (128799695).
  L-Arginine => L-Arginyl-tRNA(Arg). ATP + L-Arginine + tRNA(Arg) <=> AMP + Diphosphate + L-Arginyl-tRNA(Arg) (R03646, EC 6.1.1.19). Catalysed by arginyl-tRNA synthetase: RARS1 (128795523).
  L-Asparagine => L-Asparaginyl-tRNA(Asn). ATP + L-Asparagine + tRNA(Asn) <=> AMP + Diphosphate + L-Asparaginyl-tRNA(Asn) (R03648, EC 6.1.1.22). Catalysed by asparaginyl-tRNA synthetase: NARS1 (128782334), NARS2 (128784650).
  L-Asparaginyl-tRNA(Asn) => L-Aspartyl-tRNA(Asn). L-Asparaginyl-tRNA(Asn) + L-Glutamate + Orthophosphate + ADP <=> L-Aspartyl-tRNA(Asn) + L-Glutamine + ATP + H2O (R04212, EC 6.3.5.6). Catalysed by aspartyl-tRNA(Asn)/glutamyl-tRNA(Gln) amidotransferase subunit B: GATB (128787464).
  L-Glutamine => Glutaminyl-tRNA. ATP + L-Glutamine + tRNA(Gln) <=> AMP + Diphosphate + Glutaminyl-tRNA (R03652, EC 6.1.1.18). Catalysed by glutaminyl-tRNA synthetase: QARS1 (128794314).
  Glutaminyl-tRNA => L-Glutamyl-tRNA(Gln). Glutaminyl-tRNA + L-Glutamate + Orthophosphate + ADP <=> L-Glutamyl-tRNA(Gln) + L-Glutamine + ATP + H2O (R03905, EC 6.3.5.7). Catalysed by aspartyl-tRNA(Asn)/glutamyl-tRNA(Gln) amidotransferase subunit B: GATB.
  Glycine => Glycyl-tRNA(Gly). ATP + Glycine + tRNA(Gly) <=> AMP + Diphosphate + Glycyl-tRNA(Gly) (R03654, EC 6.1.1.14). Catalysed by glycyl-tRNA synthetase: GARS1 (128794521).
  L-Leucine => L-Leucyl-tRNA. ATP + L-Leucine + tRNA(Leu) <=> AMP + Diphosphate + L-Leucyl-tRNA (R03657, EC 6.1.1.4). Catalysed by leucyl-tRNA synthetase: LARS2 (128793521), LARS1 (128795564).
  L-Lysine => L-Lysyl-tRNA. ATP + L-Lysine + tRNA(Lys) <=> AMP + Diphosphate + L-Lysyl-tRNA (R03658, EC 6.1.1.6). Catalysed by lysyl-tRNA synthetase, class II: KARS1 (128793395).
  L-Methionyl-tRNA + 10-Formyltetrahydrofolate <=> Tetrahydrofolate + N-Formylmethionyl-tRNA (R03940, EC 2.1.2.9). Catalysed by methionyl-tRNA formyltransferase: MTFMT (128794945).
  L-Phenylalanine => L-Phenylalanyl-tRNA(Phe). ATP + L-Phenylalanine + tRNA(Phe) <=> AMP + Diphosphate + L-Phenylalanyl-tRNA(Phe) (R03660, EC 6.1.1.20). Catalysed by phenylalanyl-tRNA synthetase beta chain: FARSB (128793066).
  L-Proline => L-Prolyl-tRNA(Pro). ATP + L-Proline + tRNA(Pro) <=> AMP + Diphosphate + L-Prolyl-tRNA(Pro) (R03661, EC 6.1.1.15). Catalysed by prolyl-tRNA synthetase: PARS2 (128792294); bifunctional glutamyl/prolyl-tRNA synthetase: EPRS1 (128785695).
  L-Serine => L-Seryl-tRNA(Ser). ATP + L-Serine + tRNA(Ser) <=> AMP + Diphosphate + L-Seryl-tRNA(Ser) (R03662, EC 6.1.1.11). Catalysed by seryl-tRNA synthetase: SARS1 (128799450).
  L-Tryptophan => L-Tryptophanyl-tRNA(Trp). ATP + L-Tryptophan + tRNA(Trp) <=> AMP + Diphosphate + L-Tryptophanyl-tRNA(Trp) (R03664, EC 6.1.1.2). Catalysed by tryptophanyl-tRNA synthetase: WARS2 (128784658), WARS1 (128789890).
  L-Aspartate => L-Aspartyl-tRNA(Asp). tRNA(Asp) + L-Aspartate + ATP <=> L-Aspartyl-tRNA(Asp) + Diphosphate + AMP (R05577, EC 6.1.1.12). Catalysed by aspartyl-tRNA synthetase: DARS1 (128790395).
  L-Glutamate => L-Glutamyl-tRNA(Glu). tRNA(Glu) + L-Glutamate + ATP <=> L-Glutamyl-tRNA(Glu) + Diphosphate + AMP (R05578, EC 6.1.1.17). Catalysed by glutamyl-tRNA synthetase: EARS2 (128796233); bifunctional glutamyl/prolyl-tRNA synthetase: EPRS1.
  L-Serine => L-Seryl-tRNA(Sec). ATP + L-Serine + tRNA(Sec) <=> AMP + Diphosphate + L-Seryl-tRNA(Sec) (R08218, EC 6.1.1.11). Catalysed by seryl-tRNA synthetase: SARS1.
  O-Phosphoseryl-tRNA(Sec) => L-Selenocysteinyl-tRNA(Sec). O-Phosphoseryl-tRNA(Sec) + Selenophosphoric acid + H2O <=> L-Selenocysteinyl-tRNA(Sec) + 2 Orthophosphate (R08224, EC 2.9.1.2). Catalysed by O-phospho-L-seryl-tRNASec:L-selenocysteinyl-tRNA synthase: SEPSECS (128786900).

Other genes on the map:
  TRNAR-UCG (128797894): tRNA-Arg [K14219]
  TRNAQ-CUG (128793326): tRNA Gln [K14223]
  TRNAQ-CUG (128793329): tRNA Gln [K14223]
  TRNAQ-CUG (128793330): tRNA Gln [K14223]
  TRNAQ-CUG (128793333): tRNA Gln [K14223]
  TRNAQ-CUG (128794973): tRNA Gln [K14223]
  TRNAQ-CUG (128797892): tRNA Gln [K14223]
  TRNAQ-UUG (128797893): tRNA Gln [K14223]
  TRNAQ-UUG (128800429): tRNA Gln [K14223]
  TRNAQ-CUG (128802211): tRNA Gln [K14223]
  TRNAH-GUG (128782570): tRNA His [K14226]
  TRNAH-GUG (128784885): tRNA His [K14226]
  TRNAH-GUG (128793881): tRNA His [K14226]
  TRNAH-GUG (128794971): tRNA His [K14226]
  TRNAH-GUG (128794975): tRNA His [K14226]
  TRNAF-GAA (128784878): tRNA-Phe [K14231]
  TRNAW-CCA (128786552): tRNA Trp [K14235]
  TRNAW-CCA (128786555): tRNA Trp [K14235]
  TRNAW-CCA (128788998): tRNA Trp [K14235]
  TRNAW-CCA (128799683): tRNA Trp [K14235]
  TRNAY-GUA (128802009): tRNA-Tyr [K14236]
  TRNAY-GUA (128802085): tRNA-Tyr [K14236]
  TRNAY-GUA (128802099): tRNA-Tyr [K14236]
  TRNASTOP-UCA (128786547): tRNA Sec [K14238]
